A KEGG organism pathway
Organism: Francisella salimarina (Prokaryotes > Bacteria > other Gammaproteobacteria > Francisella)
Derived from the reference map by orthology, which does not show that the pathway is active here.

Genes
  mfd (KQR59_03755): transcription-repair coupling factor [K03723; EC 5.6.2.4]
  uvrA (KQR59_03340): excinuclease ABC subunit UvrA [K03701]
  uvrB (KQR59_05995): excinuclease ABC subunit UvrB [K03702]
  uvrC (KQR59_04220): excinuclease ABC subunit UvrC [K03703]
  KQR59_04455: ATP-dependent helicase [K03657; EC 5.6.2.4]
  KQR59_08385: exodeoxyribonuclease V subunit gamma [K03657; EC 5.6.2.4]
  polA (KQR59_08435): DNA polymerase I [K02335; EC 2.7.7.7]
  ligA (KQR59_06935): NAD-dependent DNA ligase LigA [K01972; EC 6.5.1.2]

Name of this pathway: Nucleotide excision repair - Francisella salimarina
KEGG pathway fsr03420
Class: Genetic Information Processing > Replication and repair
